# Mycoplasmoides gallisepticum G6

Carbohydrate-active enzymes of this genome, by CAZy family (locus or protein name [GenBank protein]).
Taxonomy ID: 2096
Lineage: cellular organisms; Bacteria; Bacillati; Mycoplasmatota; Mycoplasmoidales; Mycoplasmoidaceae; Mycoplasmoides
Glycoside Hydrolases (GH) in 1 proteins; GlycosylTransferases (GT) in 2 proteins

GH33
  V2P54_03160 [XWT58578.1]
GT2
  V2P54_02195 [XWT58395.1]
  V2P54_03215 [XWT58588.1]